Adenosylcobalamin biosynthesis in Seinonella peptonophila

Class: Cofactor biosynthesis. Proteins placed by automatic annotation (unreviewed entries).

Sub-pathway: adenosylcobalamin from cob(II)yrinate a,c-diamide
Step 2 of 7: corrinoid adenosyltransferase (EC 2.5.1.17). Genes: SAMN05444392_11423 (A0A1M5AID8)
  2 cob(II)yrinate a,c diamide + reduced [electron-transfer flavoprotein] + 2 ATP = 2 adenosylcob(III)yrinate a,c-diamide + 2 triphosphate + oxidized [electron-transfer flavoprotein] + 3 H(+) [RHEA:11528]
  2 cob(II)alamin + reduced [electron-transfer flavoprotein] + 2 ATP = 2 adenosylcob(III)alamin + 2 triphosphate + oxidized [electron-transfer flavoprotein] + 3 H(+) [RHEA:28671]
